Selenocysteinyl-tRNA(Sec) biosynthesis in Collinsella stercoris DSM 13279

Class: Aminoacyl-tRNA biosynthesis. Proteins placed by automatic annotation (unreviewed entries).

Sub-pathway: L-seryl-tRNA(Sec) from L-serine and tRNA(Sec)
Step 1 of 1: serine--tRNA ligase (EC 6.1.1.11). Genes: serS (COLSTE_00919, B6GA26)
  tRNA(Ser) + L-serine + ATP = L-seryl-tRNA(Ser) + AMP + diphosphate + H(+) [RHEA:12292]
  tRNA(Sec) + L-serine + ATP = L-seryl-tRNA(Sec) + AMP + diphosphate + H(+) [RHEA:42580]
